MapMan bin: Protein homeostasis > ubiquitin-proteasome system > 26S proteasome
Species: Trochodendron aralioides
Database: MapMan bin assignment (PLAZA 5.0)
Identifier: 19.2.5
Parent bin: Protein homeostasis > ubiquitin-proteasome system
Child terms with annotated genes: Protein homeostasis > ubiquitin-proteasome system > 26S proteasome > 20S core particle (26); Protein homeostasis > ubiquitin-proteasome system > 26S proteasome > 19S regulatory particle (54); Protein homeostasis > ubiquitin-proteasome system > 26S proteasome > regulation (2)

Protein homeostasis > ubiquitin-proteasome system > 26S proteasome > 20S core particle (26):
TAR629G2699 TAR628G0879 TAR362G0533 TAR365G0104 TAR381G1175 TAR629G3311 TAR376G0640 TAR633G1233 TAR383G0174 TAR369G0980 TAR627G0041 TAR383G0138 TAR376G0460 TAR383G1016 TAR636G3035 TAR369G0836 TAR623G1636 TAR636G1572 TAR624G0525 TAR381G1163 TAR623G1206 TAR376G0833 TAR633G0050 TAR383G0186 TAR626G0170
TAR626G1559

Protein homeostasis > ubiquitin-proteasome system > 26S proteasome > 19S regulatory particle (54):
TAR371G1119, TAR627G1181, TAR383G0382, TAR628G0368, TAR636G1699, TAR622G0509, TAR625G1542, TAR636G0575, TAR622G1444, TAR628G1274, TAR626G1599, TAR633G2631, TAR625G1099, TAR369G0965, TAR629G0895, TAR374G0657, TAR376G1045, TAR381G1663, TAR381G0674, TAR628G1384, TAR636G2320, TAR626G1569, TAR362G0872, TAR362G1109, TAR383G0858,
TAR625G1179, TAR369G0796, TAR362G0976, TAR633G2227, TAR628G1735, TAR365G0447, TAR376G1223, TAR376G0806, TAR374G1748, TAR376G0528, TAR376G0703, TAR383G1024, TAR626G0734, TAR636G1561, TAR375G0586, TAR626G0874, TAR625G1004, TAR425G0004, TAR381G0159, TAR365G0354, TAR633G0181, TAR636G1855, TAR629G2346, TAR636G1869, TAR375G0349,
TAR636G1596, TAR369G0508, TAR383G0829, TAR365G0468

Protein homeostasis > ubiquitin-proteasome system > 26S proteasome > regulation (2):
TAR633G1640 TAR633G2132
